Multi-process regulation > SnRK1-kinase regulatory system > SnRK1 protein kinase complex
Zoysia japonica ssp. nagirizaki, MapMan bin assignment (PLAZA 5.0)

Identifier: 27.3.1
Parent bin: Multi-process regulation > SnRK1-kinase regulatory system
Child terms with annotated genes: Multi-process regulation > SnRK1-kinase regulatory system > SnRK1 protein kinase complex > catalytic subunit alpha (2); Multi-process regulation > SnRK1-kinase regulatory system > SnRK1 protein kinase complex > regulatory subunit beta (5); Multi-process regulation > SnRK1-kinase regulatory system > SnRK1 protein kinase complex > regulatory subunit gamma (2); Multi-process regulation > SnRK1-kinase regulatory system > SnRK1 protein kinase complex > regulatory subunit betagamma (3)

Multi-process regulation > SnRK1-kinase regulatory system > SnRK1 protein kinase complex > catalytic subunit alpha (2):
Zjn_sc00027.1.g03820.1.am.mkhc, Zjn_sc00002.1.g05280.1.sm.mkhc

Multi-process regulation > SnRK1-kinase regulatory system > SnRK1 protein kinase complex > regulatory subunit beta (5):
Zjn_sc00002.1.g03430.1.sm.mkhc, Zjn_sc00012.1.g07820.1.sm.mkhc, Zjn_sc00003.1.g02250.1.sm.mkhc, Zjn_sc00005.1.g07070.1.am.mkhc, Zjn_sc00027.1.g06220.1.sm.mkhc

Multi-process regulation > SnRK1-kinase regulatory system > SnRK1 protein kinase complex > regulatory subunit gamma (2):
- Zjn_sc00034.1.g02910.1.am.mk
- Zjn_sc00090.1.g01010.1.sm.mkhc

Multi-process regulation > SnRK1-kinase regulatory system > SnRK1 protein kinase complex > regulatory subunit betagamma (3):
- Zjn_sc00013.1.g10460.1.sm.mkhc
- Zjn_sc00014.1.g10420.1.sm.mkhc
- Zjn_sc00090.1.g00080.1.am.mkhc
